Tetrahydrofolate interconversion in Histidinibacterium lentulum

Class: One-carbon metabolism. Proteins placed by automatic annotation (unreviewed entries).

Member: glycine hydroxymethyltransferase (EC 2.1.2.1); D-alanine 2-hydroxymethyltransferase (EC 2.1.2.7). Genes: glyA (EAT49_04620, A0A3N2R804)
  (6R)-5,10-methylene-5,6,7,8-tetrahydrofolate + glycine + H2O = (6S)-5,6,7,8-tetrahydrofolate + L-serine [RHEA:15481]
  (6R)-5,10-methylene-5,6,7,8-tetrahydrofolate + D-alanine + H2O = 2-methylserine + (6S)-5,6,7,8-tetrahydrofolate [RHEA:10064]
Member: methylenetetrahydrofolate reductase (NADH) (EC 1.5.1.54); methylenetetrahydrofolate reductase [NAD(P)H] (EC 1.5.1.20). Genes: metF (EAT49_03470, A0A3N2R7K1)
  (6S)-5-methyl-5,6,7,8-tetrahydrofolate + NAD(+) = (6R)-5,10-methylene-5,6,7,8-tetrahydrofolate + NADH + H(+) [RHEA:19821]
Member: formate--tetrahydrofolate ligase (EC 6.3.4.3). Genes: fhs (EAT49_15105, A0A3N2QV99)
  (6S)-5,6,7,8-tetrahydrofolate + formate + ATP = (6R)-10-formyltetrahydrofolate + ADP + phosphate [RHEA:20221]
Member: methylenetetrahydrofolate dehydrogenase (NADP(+)) (EC 1.5.1.5); methenyltetrahydrofolate cyclohydrolase (EC 3.5.4.9). Genes: folD (EAT49_15115, A0A3N2QUS4)
  (6R)-5,10-methylene-5,6,7,8-tetrahydrofolate + NADP(+) = (6R)-5,10-methenyltetrahydrofolate + NADPH [RHEA:22812]
  (6R)-5,10-methenyltetrahydrofolate + H2O = (6R)-10-formyltetrahydrofolate + H(+) [RHEA:23700]
